One subsystem of AGORA2 Pseudomonas mendocina NEB698, a genome-scale metabolic model of Pseudomonas mendocina NEB698, version 2.01: 20 reactions and 44 genes.
Reactions are grouped by the subsystem they have in other AGORA2 strains.

reaction | equation | compartment | EC | gene rule | PMID
aspartate kinase, irreversible | L-aspartate + ATP -> 4-Phospho-L-aspartate + ADP | cytoplasm | - | C7A17_RS19960 | -
aspartate-semialdehyde dehydrogenase | L-Aspartate 4-semialdehyde + Nicotinamide adenine dinucleotide phosphate + hydrogenphosphate <-> 4-Phospho-L-aspartate + proton + Nicotinamide adenine dinucleotide phosphate - reduced | cytoplasm | 1.2.1.11 | C7A17_RS21740 or C7A17_RS02510 or C7A17_RS21745 | -
Choline sulfate sulfohydrolase | Choline sulfate + Water -> Choline + proton + sulfate | cytoplasm | 3.1.6.6 | C7A17_RS10080 | -
choline dehydrogenase | Choline + Nicotinamide adenine dinucleotide -> betaine aldehyde + proton + Nicotinamide adenine dinucleotide - reduced | cytoplasm | 1.1.1.-, 1.1.1.1 | C7A17_RS07710 or C7A17_RS04135 or C7A17_RS12095 | -
betaine-aldehyde dehydrogenase | betaine aldehyde + Water + Nicotinamide adenine dinucleotide -> glycine betaine + 2 proton + Nicotinamide adenine dinucleotide - reduced | cytoplasm | 1.2.1.8 | C7A17_RS01355 or C7A17_RS07705 | -
betaine-aldehyde dehydrogenase | betaine aldehyde + Water + Nicotinamide adenine dinucleotide phosphate -> glycine betaine + 2 proton + Nicotinamide adenine dinucleotide phosphate - reduced | cytoplasm | 1.2.1.8 | C7A17_RS01355 or C7A17_RS07705 | -
homoserine dehydrogenase (NADH) | L-homoserine + Nicotinamide adenine dinucleotide <-> L-Aspartate 4-semialdehyde + proton + Nicotinamide adenine dinucleotide - reduced | cytoplasm | 1.1.1.3 | C7A17_RS04255 | -
homoserine dehydrogenase (NADPH) | L-homoserine + Nicotinamide adenine dinucleotide phosphate <-> L-Aspartate 4-semialdehyde + proton + Nicotinamide adenine dinucleotide phosphate - reduced | cytoplasm | 1.1.1.3 | C7A17_RS04255 | -
homoserine kinase | ATP + L-homoserine -> ADP + proton + O-phosphonato-L-homoserine(2-) | cytoplasm | 2.7.1.39 | C7A17_RS22175 or C7A17_RS09485 | -
Threonine Synthase | Water + O-phosphonato-L-homoserine(2-) -> hydrogenphosphate + L-threonine | cytoplasm | 4.2.3.1 | C7A17_RS04250 | -
Threonine aldolase | L-threonine -> Acetaldehyde + Glycine | cytoplasm | - | C7A17_RS19950 or C7A17_RS13390 | -
glycine-cleavage complex | Glycine + proton + Lipoylprotein -> S-Aminomethyldihydrolipoylprotein + Carbon dioxide | cytoplasm | 1.4.4.2 | C7A17_RS18580 | -
glycine cleavage complex | S-Aminomethyldihydrolipoylprotein + 5,6,7,8-Tetrahydrofolate -> Dihydrolipolprotein + 5,10-Methylenetetrahydrofolate + Ammonium | cytoplasm | 2.1.2.10 | (C7A17_RS08345 or C7A17_RS03370 or C7A17_RS18570) and (C7A17_RS18585 or C7A17_RS08340) | -
glycine-cleavage complex | Dihydrolipolprotein + Nicotinamide adenine dinucleotide -> proton + Lipoylprotein + Nicotinamide adenine dinucleotide - reduced | cytoplasm | 1.8.1.4 | ((C7A17_RS18585 or C7A17_RS08340) and C7A17_RS18580) or unknown genes and (C7A17_RS18585 or C7A17_RS08340)) | -
Glycine Hydroxymethyltransferase, Reversible | L-serine + 5,6,7,8-Tetrahydrofolate <-> Glycine + Water + 5,10-Methylenetetrahydrofolate | cytoplasm | 2.1.2.1 | C7A17_RS13400 or C7A17_RS15300 or C7A17_RS15110 or C7A17_RS02430 or C7A17_RS18575 | -
L-Threonine Deaminase | L-threonine -> 2-Oxobutanoate + Ammonium | cytoplasm | 4.3.1.19 | C7A17_RS02395 or C7A17_RS10200 or C7A17_RS12705 or C7A17_RS05685 | -
3-Phospho-D-glycerateNAD+ 2-oxidoreductase | 3-Phospho-D-glycerate + Nicotinamide adenine dinucleotide <-> 3-phosphonatooxypyruvate(3-) + proton + Nicotinamide adenine dinucleotide - reduced | cytoplasm | 1.1.1.95 | C7A17_RS12650 or C7A17_RS00355 or C7A17_RS23585 or C7A17_RS05625 or C7A17_RS17930 | -
Phosphoserine Transaminase | 3-phosphonatooxypyruvate(3-) + L-glutamate -> 2-Oxoglutarate + O-Phospho-L-serine | cytoplasm | 2.6.1.52 | C7A17_RS21460 | -
Phosphoserine Phosphatase (L-Serine) | Water + O-Phospho-L-serine -> hydrogenphosphate + L-serine | cytoplasm | 3.1.3.3 | C7A17_RS22175 or C7A17_RS06810 or C7A17_RS12715 or C7A17_RS18450 | -
sarcosine oxidase | Water + O2 + Sarcosine -> formaldehyde + Glycine + Hydrogen peroxide | cytoplasm | 1.5.3.1 | (C7A17_RS03685 or C7A17_RS13405) and (C7A17_RS13415 or C7A17_RS03695) | -

Genes: C7A17_RS21740, C7A17_RS02510, C7A17_RS21745, C7A17_RS19960, C7A17_RS01355, C7A17_RS07705, C7A17_RS07710, C7A17_RS04135, C7A17_RS12095, C7A17_RS10080, C7A17_RS18580, C7A17_RS08345, C7A17_RS03370, C7A17_RS18570, C7A17_RS18585, C7A17_RS08340, C7A17_RS13400, C7A17_RS15300, C7A17_RS15110, C7A17_RS02430, C7A17_RS18575, C7A17_RS04255, C7A17_RS22175, C7A17_RS09485, C7A17_RS12650, C7A17_RS00355, C7A17_RS23585, C7A17_RS05625, C7A17_RS17930, C7A17_RS21460, C7A17_RS06810, C7A17_RS12715, C7A17_RS18450, C7A17_RS03685, C7A17_RS13405, C7A17_RS13415, C7A17_RS03695, C7A17_RS19950, C7A17_RS13390, C7A17_RS02395, C7A17_RS10200, C7A17_RS12705, C7A17_RS05685, C7A17_RS04250

Subsystem: Glycine, serine, alanine, and threonine metabolism